Pathway: DNA replication - Fusobacterium nucleatum subsp. nucleatum ATCC 25586
KEGG pathway fnu03030
Organism: Fusobacterium nucleatum subsp. nucleatum ATCC 25586 (Prokaryotes > Bacteria > Fusobacteriota > Fusobacterium)
Genes are placed on KEGG's reference pathway by orthology. The organism may not use every step.
Class: Genetic Information Processing > Replication and repair

[Genes]
FN1383: DNA polymerase III alpha subunit [K02337; EC 2.7.7.7]
FN0281: DNA polymerase III alpha subunit [K03763; EC 2.7.7.7]
FN1830: DNA polymerase III subunits gamma and tau [K02343; EC 2.7.7.7]
FN1576: ATPases and helicase subunits involved in DNA replication [K02341; EC 2.7.7.7]
FN0917: Hypothetical protein [K02340; EC 2.7.7.7]
FN0536: DNA polymerase III, beta chain [K02338; EC 2.7.7.7]
FN0617: DNA polymerase III, beta chain [K02338; EC 2.7.7.7]
FN1827: Replicative DNA helicase [K02314; EC 5.6.2.3]
FN1319: DNA primase [K02316; EC 2.7.7.101]
FN1304: Single-strand DNA binding protein [K03111]
FN1371: Ribonuclease HII [K03470; EC 3.1.26.4]
FN1717: NAD-dependent DNA ligase [K01972; EC 6.5.1.2]
